Interaction between PHLDA1 and AURKA

Organism: Canis familiaris
Source: Reactome R-CFA-8854521

Inferred computationally, by protein orthology, from the curated human pathway; names of forms and residue numbers follow that pathway's proteins.

Parent pathway: G2/M Transition

Evidence (PubMed): 21807936

Steps in order:

(1) PHLDA1 binds AURKA
Equation: AURKA + PHLDA1 => AURKA:PHLDA1
Location: cytosol
Where:
  AURKA:PHLDA1 = complex of AURKA, PHLDA1
Evidence (PubMed): 21807936, 11039908
Next: step 2

(2) AURKA phosphorylates PHLDA1
Equation: ATP + AURKA:PHLDA1 => p-S95-PHLDA1 + AURKA + ADP
Location: cytosol
Catalysed by: AURKA:PHLDA1, protein serine/threonine kinase activity (active unit: AURKA) (EC 2.7.11.-)
Where:
  p-S95-PHLDA1: with O-phospho-L-serine at 95
Evidence (PubMed): 26239656, 25238247, 23928855, 18641796, 12384558, 18597688, 11369516, 21807936, 24954507, 17024176, 11039908

Participating genes (2): AURKA, PHLDA1